Pathway: Phosphatidylinositol signaling system - Micropterus salmoides (largemouth bass)
KEGG pathway msam04070
Organism: Micropterus salmoides (largemouth bass) (Eukaryotes > Animals > Fishes > other Teleostei)
The steps and any description are KEGG's general ones. This genome's genes are matched to them by orthology.
Class: Environmental Information Processing > Signal transduction

[Reactions]
1D-myo-Inositol 3-phosphate => myo-Inositol. 1D-myo-Inositol 3-phosphate + H2O <=> myo-Inositol + Orthophosphate (R01187, EC 3.1.3.25). Catalysed by myo-inositol-1(or 4)-monophosphatase: impa1 (119902759), 119912014, 119912023.
myo-Inositol + CDP-diacylglycerol => 1-Phosphatidyl-D-myo-inositol. CDP-diacylglycerol + myo-Inositol <=> CMP + 1-Phosphatidyl-D-myo-inositol (R01802, EC 2.7.8.11). Catalysed by CDP-diacylglycerol--inositol 3-phosphatidyltransferase: cdipt (119895288).
1-Phosphatidyl-D-myo-inositol => 1,2-Diacyl-sn-glycerol + Inositol 1-phosphate. 1-Phosphatidyl-D-myo-inositol + H2O <=> Inositol 1-phosphate + 1,2-Diacyl-sn-glycerol (R03332, EC 3.1.4.11). Catalysed by phosphatidylinositol phospholipase C, gamma-1: 119900255, plcg1 (119905411); phosphatidylinositol phospholipase C, delta: 119883529, plcd3a (119893177), 119902482, 119903805, 119910244, 119915637, 119915647; phosphatidylinositol phospholipase C, beta: plcb1l (119908521), 119908913, plcb2 (119910939), plcb3 (119911817), 119913412; phosphatidylinositol phospholipase C, gamma-2: 119893498; phosphatidylinositol phospholipase C, epsilon: plce1 (119915776); phosphatidylinositol phospholipase C, zeta: 119894204, 119898457.
Inositol 1-phosphate => myo-Inositol. Inositol 1-phosphate + H2O <=> myo-Inositol + Orthophosphate (R01185, EC 3.1.3.25). Catalysed by myo-inositol-1(or 4)-monophosphatase: impa1, 119912014, 119912023.
1,2-Diacyl-sn-glycerol => Phosphatidate. ATP + 1,2-Diacyl-sn-glycerol <=> ADP + Phosphatidate (R02240, EC 2.7.1.107). Catalysed by diacylglycerol kinase (ATP): 119882796, 119885088, dgkab (119886032), 119887750, 119888974, dgkzb (119893637), dgkb (119897050), dgke (119899730), 119900707, dgkg (119904552), dgkh (119904580), dgkaa (119905196), si:dkey-172j4.3 (119912375), dgki (119918081).
Phosphatidate => CDP-diacylglycerol. CTP + Phosphatidate <=> Diphosphate + CDP-diacylglycerol (R01799, EC 2.7.7.41). Catalysed by phosphatidate cytidylyltransferase: cds2 (119891271), cds1 (119892032).
1-Phosphatidyl-D-myo-inositol => 1-Phosphatidyl-1D-myo-inositol 4-phosphate. ATP + 1-Phosphatidyl-D-myo-inositol <=> ADP + 1-Phosphatidyl-1D-myo-inositol 4-phosphate (R03361, EC 2.7.1.67). Catalysed by phosphatidylinositol 4-kinase A: pi4kab (119892198), 119900121, pi4kaa (119914216); phosphatidylinositol 4-kinase type 2: pi4k2a (119899508), pi4k2b (119899665); phosphatidylinositol 4-kinase B: 119884309, 119898239, 119906888.
1-Phosphatidyl-1D-myo-inositol 4-phosphate => 1-Phosphatidyl-D-myo-inositol 4,5-bisphosphate. ATP + 1-Phosphatidyl-1D-myo-inositol 4-phosphate <=> ADP + 1-Phosphatidyl-D-myo-inositol 4,5-bisphosphate (R03469, EC 2.7.1.68). Catalysed by 1-phosphatidylinositol-4-phosphate 5-kinase: 119884431, pip5k1bb (119891304), 119897616, pip5k1ca (119900947), 119902193, 119907889, pip5k1ba (119914911).
1-Phosphatidyl-D-myo-inositol 4,5-bisphosphate => D-myo-Inositol 1,4,5-trisphosphate + 1,2-Diacyl-sn-glycerol. 1-Phosphatidyl-D-myo-inositol 4,5-bisphosphate + H2O <=> D-myo-Inositol 1,4,5-trisphosphate + 1,2-Diacyl-sn-glycerol (R03435, EC 3.1.4.11). Catalysed by phosphatidylinositol phospholipase C, gamma-1: 119900255, plcg1; phosphatidylinositol phospholipase C, delta: 119883529, plcd3a, 119902482, 119903805, 119910244, 119915637, 119915647; phosphatidylinositol phospholipase C, beta: plcb1l, 119908913, plcb2, plcb3, 119913412; phosphatidylinositol phospholipase C, gamma-2: 119893498; phosphatidylinositol phospholipase C, epsilon: plce1; phosphatidylinositol phospholipase C, zeta: 119894204, 119898457.
D-myo-Inositol 1,4,5-trisphosphate => 1D-myo-Inositol 1,4-bisphosphate. D-myo-Inositol 1,4,5-trisphosphate + H2O <=> 1D-myo-Inositol 1,4-bisphosphate + Orthophosphate (R03394, EC 3.1.3.56). Catalysed by inositol polyphosphate 5-phosphatase INPP5A: inpp5l (119892450), inpp5a (119917210).
1D-myo-Inositol 1,4-bisphosphate => myo-Inositol 4-phosphate. 1D-myo-Inositol 1,3,4-trisphosphate + H2O <=> D-myo-Inositol 3,4-bisphosphate + Orthophosphate (R03427, EC 3.1.3.57). Catalysed by inositol polyphosphate 1-phosphatase: inpp1 (119886042).
myo-Inositol 4-phosphate => myo-Inositol. myo-Inositol 4-phosphate + H2O <=> myo-Inositol + Orthophosphate (R01186, EC 3.1.3.25). Catalysed by myo-inositol-1(or 4)-monophosphatase: impa1, 119912014, 119912023.
D-myo-Inositol 1,4,5-trisphosphate => 1D-myo-Inositol 1,3,4,5-tetrakisphosphate. ATP + D-myo-Inositol 1,4,5-trisphosphate <=> ADP + 1D-myo-Inositol 1,3,4,5-tetrakisphosphate (R03433, EC 2.7.1.127). Catalysed by 1D-myo-inositol-triphosphate 3-kinase: itpkcb (119883585), si:ch73-22a13.3 (119888322), itpkca (119895815), itpkb (119908463), itpka (119910354), 119911009.
1D-myo-Inositol 1,3,4,5-tetrakisphosphate => 1D-myo-Inositol 1,3,4-trisphosphate. 1D-myo-Inositol 1,3,4,5-tetrakisphosphate + H2O <=> 1D-myo-Inositol 1,3,4-trisphosphate + Orthophosphate (R03430, EC 3.1.3.56). Catalysed by inositol polyphosphate 5-phosphatase INPP5A: inpp5l, inpp5a.
1D-myo-Inositol 1,3,4-trisphosphate => D-myo-Inositol 3,4-bisphosphate. 1D-myo-Inositol 1,4-bisphosphate + H2O <=> myo-Inositol 4-phosphate + Orthophosphate (R03393, EC 3.1.3.57). Catalysed by inositol polyphosphate 1-phosphatase: inpp1.
1D-myo-Inositol 1,3,4-trisphosphate => 1D-myo-Inositol 1,3,4,6-tetrakisphosphate. ATP + 1D-myo-Inositol 1,3,4-trisphosphate <=> ADP + 1D-myo-Inositol 1,3,4,6-tetrakisphosphate (R03429, EC 2.7.1.159). Catalysed by inositol-1,3,4-trisphosphate 5/6-kinase / inositol-tetrakisphosphate 1-kinase: 119883006, itpk1b (119910030).
1D-myo-Inositol 1,3,4,6-tetrakisphosphate => 1D-myo-Inositol 1,3,4,5,6-pentakisphosphate. ATP + 1D-myo-Inositol 1,3,4,6-tetrakisphosphate <=> ADP + 1D-myo-Inositol 1,3,4,5,6-pentakisphosphate (R03478, EC 2.7.1.140). Catalysed by inositol-polyphosphate multikinase: ipmkb (119915599).
1D-myo-Inositol 1,3,4,5,6-pentakisphosphate => Phytic acid. Phytic acid + ADP <=> 1D-myo-Inositol 1,3,4,5,6-pentakisphosphate + ATP (R05202, EC 2.7.1.158). Catalysed by inositol-pentakisphosphate 2-kinase: ippk (119885594).
Phytic acid => 1-Diphosinositol pentakisphosphate. ATP + Phytic acid <=> ADP + 1-Diphosinositol pentakisphosphate (R05799, EC 2.7.4.24). Catalysed by inositol-hexakisphosphate/diphosphoinositol-pentakisphosphate 1-kinase: 119890281, ppip5k1b (119893822).
1-Diphosinositol pentakisphosphate => 1D-myo-Inositol 1,5-bis(diphosphate) 2,3,4,6-tetrakisphosphate. ATP + 1-Diphosinositol pentakisphosphate <=> ADP + 1D-myo-Inositol 1,5-bis(diphosphate) 2,3,4,6-tetrakisphosphate (R10548, EC 2.7.4.21). Catalysed by inositol-hexakisphosphate 5-kinase: ip6k2b (119885612), ip6k1 (119886007), 119886474.
Phytic acid => 5-PP-InsP5. ATP + Phytic acid <=> ADP + 5-PP-InsP5 (R09087, EC 2.7.4.21). Catalysed by inositol-hexakisphosphate 5-kinase: ip6k2b, ip6k1, 119886474.
5-PP-InsP5 => 1D-myo-Inositol 1,5-bis(diphosphate) 2,3,4,6-tetrakisphosphate. ATP + 5-PP-InsP5 <=> ADP + 1D-myo-Inositol 1,5-bis(diphosphate) 2,3,4,6-tetrakisphosphate (R08964, EC 2.7.4.24). Catalysed by inositol-hexakisphosphate/diphosphoinositol-pentakisphosphate 1-kinase: 119890281, ppip5k1b.
1D-myo-Inositol 1,3,4-trisphosphate => D-myo-Inositol 1,3-bisphosphate. 1D-myo-Inositol 1,3,4-trisphosphate + H2O <=> D-myo-Inositol 1,3-bisphosphate + Orthophosphate (R10950, EC 3.1.3.66). Catalysed by inositol polyphosphate-4-phosphatase: inpp4b (119898871), inpp4aa (119904285), 119905067, 119912986.
D-myo-Inositol 1,3-bisphosphate => Inositol 1-phosphate. D-myo-Inositol 1,3-bisphosphate + H2O <=> Inositol 1-phosphate + Orthophosphate (R03330, EC 3.1.3.64). Catalysed by myotubularin: mtm1 (119912102).
1D-myo-Inositol 1,3,4,5-tetrakisphosphate => 1D-myo-Inositol 1,3,4,5,6-pentakisphosphate. ATP + 1D-myo-Inositol 1,3,4,5-tetrakisphosphate <=> ADP + 1D-myo-Inositol 1,3,4,5,6-pentakisphosphate (R10953, EC 2.7.1.151). Catalysed by inositol-polyphosphate multikinase: ipmkb.
D-myo-Inositol 1,4,5-trisphosphate => 1D-myo-Inositol 1,4,5,6-tetrakisphosphate. ATP + D-myo-Inositol 1,4,5-trisphosphate <=> ADP + 1D-myo-Inositol 1,4,5,6-tetrakisphosphate (R05800, EC 2.7.1.151). Catalysed by inositol-polyphosphate multikinase: ipmkb.
1D-myo-Inositol 1,4,5,6-tetrakisphosphate => 1D-myo-Inositol 1,3,4,5,6-pentakisphosphate. ATP + 1D-myo-Inositol 1,4,5,6-tetrakisphosphate <=> ADP + 1D-myo-Inositol 1,3,4,5,6-pentakisphosphate (R05801, EC 2.7.1.151). Catalysed by inositol-polyphosphate multikinase: ipmkb.
1-Phosphatidyl-D-myo-inositol 4,5-bisphosphate => 1-Phosphatidyl-1D-myo-inositol 4-phosphate. 1-Phosphatidyl-D-myo-inositol 4,5-bisphosphate + H2O <=> 1-Phosphatidyl-1D-myo-inositol 4-phosphate + Orthophosphate (R04404, EC 3.1.3.36). Catalysed by inositol polyphosphate 5-phosphatase INPP5B/F: ocrl (119888523), inpp5b (119897295), 119897369; inositol polyphosphate 5-phosphatase INPP5E: inpp5e (119891082); synaptojanin: synj1 (119895128).
1-Phosphatidyl-1D-myo-inositol 4-phosphate => 1-Phosphatidyl-1D-myo-inositol 3,4-bisphosphate. ATP + 1-Phosphatidyl-1D-myo-inositol 4-phosphate <=> ADP + 1-Phosphatidyl-1D-myo-inositol 3,4-bisphosphate (R05795, EC 2.7.1.154). Catalysed by phosphatidylinositol-4-phosphate 3-kinase: pik3c2b (119885962), pik3c2a (119893087), pik3c2g (119894203); phosphoinositide-3-kinase regulatory subunit alpha/beta/delta: 119891547, pik3r3b (119900224), 119900503, pik3r2 (119902234), 119902368, pik3r1 (119914041).
1-Phosphatidyl-1D-myo-inositol 3,4-bisphosphate => 1-Phosphatidyl-1D-myo-inositol 3-phosphate. D-myo-Inositol 3,4-bisphosphate + H2O <=> 1D-myo-Inositol 3-phosphate + Orthophosphate (R04372, EC 3.1.3.66). Catalysed by inositol polyphosphate-4-phosphatase: inpp4b, inpp4aa, 119905067, 119912986.
1-Phosphatidyl-1D-myo-inositol 3-phosphate => 1-Phosphatidyl-D-myo-inositol. 1-Phosphatidyl-1D-myo-inositol 3-phosphate + H2O <=> 1-Phosphatidyl-D-myo-inositol + Orthophosphate (R03363, EC 3.1.3.64, 3.1.3.67). Catalysed by myotubularin: mtm1; phosphatidylinositol-3,4,5-trisphosphate 3-phosphatase and dual-specificity protein phosphatase PTEN: 119884419, ptena (119917190).
1-Phosphatidyl-D-myo-inositol => 1-Phosphatidyl-1D-myo-inositol 3-phosphate. ATP + 1-Phosphatidyl-D-myo-inositol <=> ADP + 1-Phosphatidyl-1D-myo-inositol 3-phosphate (R03362, EC 2.7.1.137, 2.7.1.154). Catalysed by phosphatidylinositol 3-kinase: pik3c3 (119911758); phosphatidylinositol-4-phosphate 3-kinase: pik3c2b, pik3c2a, pik3c2g; phosphoinositide-3-kinase regulatory subunit alpha/beta/delta: 119891547, pik3r3b, 119900503, pik3r2, 119902368, pik3r1.
1-Phosphatidyl-1D-myo-inositol 3-phosphate => 1-Phosphatidyl-1D-myo-inositol 3,5-bisphosphate. ATP + 1-Phosphatidyl-1D-myo-inositol 3-phosphate <=> ADP + 1-Phosphatidyl-1D-myo-inositol 3,5-bisphosphate (R05802, EC 2.7.1.150). Catalysed by 1-phosphatidylinositol-3-phosphate 5-kinase: pikfyve (119904556).
1-Phosphatidyl-1D-myo-inositol 3,5-bisphosphate => 1-Phosphatidyl-1D-myo-inositol 5-phosphate. 1-Phosphatidyl-1D-myo-inositol 3,5-bisphosphate + H2O <=> 1-Phosphatidyl-1D-myo-inositol 5-phosphate + Orthophosphate (R10928, EC 3.1.3.95). Catalysed by myotubularin: mtm1; myotubularin-related protein 1/2: mtmr2 (119895672), mtmr1a (119912099); myotubularin-related protein 3/4: mtmr3 (119891672), mtmr4 (119895026); myotubularin-related protein 6/7/8: mtmr7a (119888318), 119899814, mtmr6 (119908394); myotubularin-related protein 14: mtmr14 (119885675).
1-Phosphatidyl-1D-myo-inositol 5-phosphate => 1-Phosphatidyl-D-myo-inositol 4,5-bisphosphate. ATP + 1-Phosphatidyl-1D-myo-inositol 5-phosphate <=> ADP + 1-Phosphatidyl-D-myo-inositol 4,5-bisphosphate (R05803, EC 2.7.1.149). Catalysed by 1-phosphatidylinositol-5-phosphate 4-kinase: 119885838, 119899763, pip4k2ca (119905105), pip4k2aa (119908641).
1-Phosphatidyl-D-myo-inositol 4,5-bisphosphate => Phosphatidylinositol-3,4,5-trisphosphate. ATP + 1-Phosphatidyl-D-myo-inositol 4,5-bisphosphate <=> ADP + Phosphatidylinositol-3,4,5-trisphosphate (R04545, EC 2.7.1.153). Catalysed by phosphatidylinositol-4,5-bisphosphate 3-kinase catalytic subunit alpha/beta/delta: pik3cb (119883088), 119900335, 119902325, pik3cd (119905617), zgc:158659 (119912407); phosphoinositide-3-kinase regulatory subunit alpha/beta/delta: 119891547, pik3r3b, 119900503, pik3r2, 119902368, pik3r1.
Phosphatidylinositol-3,4,5-trisphosphate => 1-Phosphatidyl-D-myo-inositol 4,5-bisphosphate. Phosphatidylinositol-3,4,5-trisphosphate + H2O <=> 1-Phosphatidyl-D-myo-inositol 4,5-bisphosphate + Orthophosphate (R04513, EC 3.1.3.67). Catalysed by phosphatidylinositol-3,4,5-trisphosphate 3-phosphatase and dual-specificity protein phosphatase PTEN: 119884419, ptena.
1-Phosphatidyl-D-myo-inositol 4,5-bisphosphate => 1-Phosphatidyl-1D-myo-inositol 5-phosphate. 1-Phosphatidyl-D-myo-inositol 4,5-bisphosphate + H2O <=> 1-Phosphatidyl-1D-myo-inositol 5-phosphate + Orthophosphate (R08981, EC 3.1.3.78). Catalysed by phosphatidylinositol-4,5-bisphosphate 4-phosphatase: 119901556, pip4p1a (119901743), pip4p2 (119907514), 119913171.
Phosphatidylinositol-3,4,5-trisphosphate => 1-Phosphatidyl-1D-myo-inositol 3,4-bisphosphate. Phosphatidylinositol-3,4,5-trisphosphate + H2O <=> 1-Phosphatidyl-1D-myo-inositol 3,4-bisphosphate + Orthophosphate (R09827, EC 3.1.3.36, 3.1.3.86). Catalysed by inositol polyphosphate 5-phosphatase INPP5B/F: ocrl, inpp5b, 119897369; phosphatidylinositol-3,4,5-trisphosphate 5-phosphatase 1: inpp5d (119901162); phosphatidylinositol-3,4,5-trisphosphate 5-phosphatase 2: inppl1a (119883579), inppl1b (119888846); inositol polyphosphate 5-phosphatase INPP5E: inpp5e; synaptojanin: synj1.
1-Phosphatidyl-1D-myo-inositol 3,4-bisphosphate => 1-Phosphatidyl-1D-myo-inositol 4-phosphate. 1-Phosphatidyl-1D-myo-inositol 3,4-bisphosphate + H2O <=> 1-Phosphatidyl-1D-myo-inositol 4-phosphate + Orthophosphate (R06875, EC 3.1.3.64). Catalysed by myotubularin: mtm1.
1-Phosphatidyl-1D-myo-inositol 4-phosphate => 1,2-Diacyl-sn-glycerol + 1D-myo-Inositol 1,4-bisphosphate. 1-Phosphatidyl-1D-myo-inositol 4-phosphate + H2O <=> 1D-myo-Inositol 1,4-bisphosphate + 1,2-Diacyl-sn-glycerol (R10952, EC 3.1.4.11). Catalysed by phosphatidylinositol phospholipase C, gamma-1: 119900255, plcg1; phosphatidylinositol phospholipase C, delta: 119883529, plcd3a, 119902482, 119903805, 119910244, 119915637, 119915647; phosphatidylinositol phospholipase C, beta: plcb1l, 119908913, plcb2, plcb3, 119913412; phosphatidylinositol phospholipase C, gamma-2: 119893498; phosphatidylinositol phospholipase C, epsilon: plce1; phosphatidylinositol phospholipase C, zeta: 119894204, 119898457.
1-Phosphatidyl-1D-myo-inositol 4-phosphate => 1-Phosphatidyl-D-myo-inositol. 1-Phosphatidyl-1D-myo-inositol 4-phosphate + H2O <=> 1-Phosphatidyl-D-myo-inositol + Orthophosphate (R11680, EC 3.1.3.-). Catalysed by phosphatidylinositol 4-phosphatase: 119896911, sacm1la (119907092); phosphatidylinositol 4-phosphatase: inpp5f (119917416).
1-Phosphatidyl-D-myo-inositol => 1-Phosphatidyl-1D-myo-inositol 5-phosphate. ATP + 1-Phosphatidyl-D-myo-inositol <=> ADP + 1-Phosphatidyl-1D-myo-inositol 5-phosphate (R10951, EC 2.7.1.150). Catalysed by 1-phosphatidylinositol-3-phosphate 5-kinase: pikfyve.

[Other genes on the map]
calm3a (119882859): calmodulin 3a (phosphorylase kinase, delta) isoform X1 [K02183]
119885618: inositol 1,4,5-triphosphate receptor type 1 [K04958]
prkcbb (119885905): protein kinase C beta type isoform X1 [K19662; EC 2.7.11.13]
119886349: calglandulin-like [K02183]
119886455: inositol 1,4,5-triphosphate receptor type 1 [K04958]
119886483: inositol 1,4,5-triphosphate receptor type 1 [K04958]
si:ch73-374l24.1 (119889216): protein kinase C alpha type isoform X1 [K02677; EC 2.7.11.13]
119890067: calmodulin-like protein 4 [K02183]
calml4b (119893131): calmodulin-like protein 4 [K02183]
itpr2 (119893420): inositol 1,4,5-trisphosphate receptor type 2 [K04959]
prkcg (119897496): protein kinase C gamma type [K19663; EC 2.7.11.13]
119898429: inositol monophosphatase 3-like [K15759; EC 3.1.3.7]
119898769: protein kinase C beta type-like isoform X1 [K19662; EC 2.7.11.13]
119899340: protein kinase C alpha type-like isoform X1 [K02677; EC 2.7.11.13]
bpnt2 (119902579): inositol monophosphatase 3 [K15759; EC 3.1.3.7]
119903821: plastin-2-like [K02183]
itpr3 (119905085): inositol 1,4,5-trisphosphate receptor type 3 isoform X1 [K04960]
calm1b (119909333): calmodulin-1b [K02183]
calm1a (119909805): calmodulin-1a [K02183]
calm2a (119917346): calmodulin 2a (phosphorylase kinase, delta) [K02183]
119917396: calmodulin-A isoform X1 [K02183]

[Compounds on the reference map, across all species]
Calcium cation; myo-Inositol; CDP-diacylglycerol; Phosphatidate; 1,2-Diacyl-sn-glycerol; Inositol 1-phosphate; 1-Phosphatidyl-D-myo-inositol; Phytic acid; 1D-myo-Inositol 1,4-bisphosphate; 1D-myo-Inositol 1,3,4-trisphosphate; D-myo-Inositol 1,4,5-trisphosphate; 1D-myo-Inositol 1,3,4,5-tetrakisphosphate; 1-Phosphatidyl-1D-myo-inositol 4-phosphate; 1D-myo-Inositol 1,3,4,5,6-pentakisphosphate; myo-Inositol 4-phosphate; 1D-myo-Inositol 3-phosphate; D-myo-Inositol 1,3-bisphosphate; D-myo-Inositol 3,4-bisphosphate; 1D-myo-Inositol 1,3,4,6-tetrakisphosphate; 1-Phosphatidyl-1D-myo-inositol 3-phosphate; 1-Phosphatidyl-D-myo-inositol 4,5-bisphosphate; Phosphatidylinositol-3,4,5-trisphosphate; 1-Diphosinositol pentakisphosphate; 5-PP-InsP5; 1-Phosphatidyl-1D-myo-inositol 3,4-bisphosphate; 1D-myo-Inositol 1,4,5,6-tetrakisphosphate; 1-Phosphatidyl-1D-myo-inositol 3,5-bisphosphate; 1-Phosphatidyl-1D-myo-inositol 5-phosphate; 1D-myo-Inositol 1,5-bis(diphosphate) 2,3,4,6-tetrakisphosphate

[Related pathways]
Calcium signaling pathway; Endocytosis; Focal adhesion
